Protein lipoylation via endogenous pathway in Halococcus hamelinensis 100A6

Class: Protein modification. Proteins placed by automatic annotation (unreviewed entries).

Sub-pathway: protein N(6)-(lipoyl)lysine from octanoyl-[acyl-carrier-protein]
Step 2 of 2: lipoyl synthase (EC 2.8.1.8). Genes: lipA (C447_04332, M0M498)
  [[Fe-S] cluster scaffold protein carrying a second [4Fe-4S](2+) cluster] + N(6)-octanoyl-L-lysyl-[protein] + 2 oxidized [2Fe-2S]-[ferredoxin] + 2 S-adenosyl-L-methionine + 4 H(+) = [[Fe-S] cluster scaffold protein] + N(6)-[(R)-dihydrolipoyl]-L-lysyl-[protein] + 4 Fe(3+) + 2 hydrogen sulfide + 2 5'-deoxyadenosine + 2 L-methionine + 2 reduced [2Fe-2S]-[ferredoxin] [RHEA:16585]
